A KEGG organism pathway
Organism: Kosmotoga pacifica (Prokaryotes > Bacteria > Thermotogota > Kosmotoga)
Projected from a reference pathway through KEGG orthologs, so not all of it need apply to this organism.

Reaction sequence 1:
1) Acetyl-CoA <=> Acetyl phosphate. Acetyl-CoA + Orthophosphate <=> CoA + Acetyl phosphate (R00230, EC 2.3.1.8). Catalysed by putative phosphotransacetylase: IX53_09590.
2) Acetyl phosphate <=> Acetate. ATP + Acetate <=> ADP + Acetyl phosphate (R00315, EC 2.7.2.1). Catalysed by acetate kinase: IX53_02880.

Further reactions:
* (S)-Methylmalonyl-CoA => (R)-Methylmalonyl-CoA. (R)-Methylmalonyl-CoA <=> (S)-Methylmalonyl-CoA (R02765, EC 5.1.99.1). Catalysed by methylmalonyl-CoA/ethylmalonyl-CoA epimerase: IX53_04685.
* (R)-Methylmalonyl-CoA <=> Succinyl-CoA (R00833, EC 5.4.99.2). Catalysed by methylmalonyl-CoA mutase, N-terminal domain: IX53_04670; methylmalonyl-CoA mutase, C-terminal domain: IX53_04675.
* Fumarate <=> (S)-Malate. (S)-Malate <=> Fumarate + H2O (R01082, EC 4.2.1.2). Catalysed by fumarate hydratase subunit alpha: IX53_06935; fumarate hydratase subunit beta: IX53_06940.
* Acetoacetyl-CoA => Acetyl-CoA. 2 Acetyl-CoA <=> CoA + Acetoacetyl-CoA (R00238, EC 2.3.1.9). Catalysed by acetyl-CoA C-acetyltransferase: IX53_00845.
* Acetyl-CoA => Pyruvate. 2 Reduced ferredoxin + Acetyl-CoA + CO2 + 2 H+ <=> 2 Oxidized ferredoxin + Pyruvate + CoA (R01196, EC 1.2.7.1, 1.2.7.11). Catalysed by 2-oxoglutarate/2-oxoacid ferredoxin oxidoreductase subunit alpha: IX53_02510, IX53_10315; 2-oxoglutarate/2-oxoacid ferredoxin oxidoreductase subunit beta: IX53_09905, IX53_10310; pyruvate-ferredoxin/flavodoxin oxidoreductase: IX53_00815.
* Acetyl-CoA => Pyruvate. Pyruvate + CoA + Oxidized flavodoxin <=> Acetyl-CoA + CO2 + Reduced flavodoxin (R10866, EC 1.2.8.1). Catalysed by pyruvate-ferredoxin/flavodoxin oxidoreductase: IX53_00815.
* Pyruvate => Phosphoenolpyruvate. ATP + Pyruvate + Orthophosphate <=> AMP + Phosphoenolpyruvate + Diphosphate (R00206, EC 2.7.9.1). Catalysed by pyruvate, orthophosphate dikinase: IX53_02495.
* Succinyl-CoA => 2-Oxoglutarate. 2 Reduced ferredoxin + Succinyl-CoA + CO2 + 2 H+ <=> 2 Oxidized ferredoxin + 2-Oxoglutarate + CoA (R01197, EC 1.2.7.11, 1.2.7.3). Catalysed by 2-oxoglutarate/2-oxoacid ferredoxin oxidoreductase subunit alpha: IX53_02510, IX53_10315; 2-oxoglutarate/2-oxoacid ferredoxin oxidoreductase subunit beta: IX53_09905, IX53_10310; 2-oxoglutarate ferredoxin oxidoreductase subunit delta: IX53_02505, IX53_10320; 2-oxoglutarate ferredoxin oxidoreductase subunit gamma: IX53_09910, IX53_10305.
* 2-Oxoglutarate => Isocitrate. Isocitrate + NADP+ <=> 2-Oxoglutarate + CO2 + NADPH + H+ (R00267, EC 1.1.1.42). Catalysed by isocitrate dehydrogenase: IX53_01225.
* Formate + Tetrahydrofolate => 10-Formyltetrahydrofolate. Tetrahydrofolate + Formate + ATP <=> ADP + Orthophosphate + 10-Formyltetrahydrofolate (R00943, EC 6.3.4.3). Catalysed by formate--tetrahydrofolate ligase: IX53_01505.
* 10-Formyltetrahydrofolate => 5,10-Methenyltetrahydrofolate. 5,10-Methenyltetrahydrofolate + H2O <=> 10-Formyltetrahydrofolate + H+ (R01655, EC 3.5.4.9). Catalysed by methylenetetrahydrofolate dehydrogenase (NADP+) / methenyltetrahydrofolate cyclohydrolase: IX53_01510; methenyltetrahydrofolate cyclohydrolase: IX53_00450.
* 5,10-Methenyltetrahydrofolate => 5,10-Methylenetetrahydrofolate. 5,10-Methylenetetrahydrofolate + NADP+ <=> 5,10-Methenyltetrahydrofolate + NADPH (R01220, EC 1.5.1.5). Catalysed by methylenetetrahydrofolate dehydrogenase (NADP+) / methenyltetrahydrofolate cyclohydrolase: IX53_01510.

Name of this pathway: Carbon fixation pathways in prokaryotes - Kosmotoga pacifica
KEGG pathway kpf00720
Class: Metabolism > Energy metabolism

Modules complete in this genome:
* Phosphate acetyltransferase-acetate kinase pathway, acetyl-CoA => acetate (M00579)
